# Xanthomonas fragariae PD885

Carbohydrate-active enzymes of this genome, by CAZy family (locus or protein name [GenBank protein]).
Taxonomy ID: 48664
Lineage: cellular organisms; Bacteria; Pseudomonadati; Pseudomonadota; Gammaproteobacteria; Lysobacterales; Lysobacteraceae; Xanthomonas
Glycoside Hydrolases (GH) in 67 proteins; GlycosylTransferases (GT) in 43 proteins; Polysaccharide Lyases (PL) in 5 proteins; Carbohydrate Esterases (CE) in 4 proteins; Carbohydrate-Binding Modules (CBM) in 13 proteins

GH1
  PD885_00467 [SMQ97736.1]
GH2
  PD885_01145 (CsxA) [SMQ98396.1]
GH3
  PD885_01144 (Xyl3a_4) [SMQ98395.1]
  PD885_00249 (Bglx_1) [SMQ97521.1]
  PD885_00091 (Xyl3a_2) (fragment) [SMQ97363.1]
  PD885_02267 (Bglx_2) [SMQ99509.1]
  PD885_01487 (NagZ) [SMQ98737.1]
  PD885_00092 (Xyl3a_3) (fragment) [SMQ97364.1]
GH5
  PD885_00115 (Egl_2) [SMQ97387.1]
  PD885_00114 (Egl_1) [SMQ97386.1]
  PD885_01269 (Egl_3) [SMQ98520.1]
GH5+CBM2
  PD885_03476 (EngxcA) [SMR00697.1]
GH9
  PD885_01379 (Cel1) [SMQ98630.1]
GH12
  PD885_03385 (CelS) [SMR00606.1]
GH13
  PD885_00380 (TreY) [SMQ97649.1]
  PD885_00129 (Glge2) [SMQ97401.1]
  PD885_03355 (AmS) [SMR00576.1]
  PD885_00130 (TreS) [SMQ97402.1]
  PD885_03079 (fragment) [SMR00301.1]
GH15
  PD885_02835 [SMR00063.1]
  PD885_03184 [SMR00405.1]
  PD885_03646 [SMR00867.1]
GH18
  PD885_01147 (YaaH) [SMQ98398.1]
GH19
  PD885_03844 [SMR01063.1]
GH20
  PD885_01146 [SMQ98397.1]
GH23
  PD885_02574 (Slt_2) [SMQ99805.1]
  PD885_00667 (Slt_1) [SMQ97930.1]
  PD885_04020 [SMR01262.1]
GH23+CBM50
  PD885_01510 (Mltd_2) [SMQ98760.1]
  PD885_01068 (Mltd_1) [SMQ98322.1]
GH28
  PD885_03437 (PehA) [SMR00658.1]
  PD885_02520 (PglA) [SMQ99752.1]
GH29
  PD885_01148 [SMQ98399.1]
  PD885_03137 [SMR00359.1]
GH31
  PD885_02286 (YicI) [SMQ99527.1]
GH35
  PD885_02707 (Bga_2) (fragment) [SMQ99937.1]
  PD885_02287 [SMQ99528.1]
  PD885_02704 (fragment) [SMQ99934.1]
  PD885_00823 (Bga_1) [SMQ98086.1]
GH37
  PD885_03485 (TreA) [SMR00706.1]
GH43
  PD885_00138 (XynB) (fragment) [SMQ97410.1]
  PD885_02696 (fragment) [SMQ99926.1]
  PD885_02695 (XsA) (fragment) [SMQ99925.1]
GH43+CBM91
  PD885_00139 (fragment) [SMQ97411.1]
GH73
  PD885_02168 (FlgJ) [SMQ99411.1]
GH77
  PD885_00379 (MalQ) [SMQ97648.1]
GH84
  PD885_03682 (NagJ) [SMR00903.1]
GH92
  PD885_00824 [SMQ98087.1]
GH94
  PD885_03786 (ChbP) (fragment) [SMR01006.1]
GH95
  PD885_02285 [SMQ99526.1]
GH103
  PD885_03436 (Mltb_2) [SMR00657.1]
  PD885_01004 (Mltb_1) [SMQ98262.1]
  PD885_03939 (YeaD) (fragment) [SMR01153.1]
  PD885_03940 (fragment) [SMR01154.1]
GH125
  PD885_00825 [SMQ98088.1]
GH144
  PD885_01874 [SMQ99118.1]
GH146
  PD885_02692 [SMQ99922.1]
GH186
  PD885_00070 (MdoD) [SMQ97342.1]
GHnc
  PD885_01336 [SMQ98587.1]
  PD885_01647 [SMQ98892.1]
  PD885_01637 (Virb1) [SMQ98882.1]
  PD885_01106 [SMQ98358.1]
GT1
  PD885_00199 (RebG) [SMQ97471.1]
GT2
  PD885_00779 (Arnc_2) [SMQ98042.1]
  PD885_00215 (Arnc_1) [SMQ97487.1]
  PD885_02798 [SMR00026.1]
  PD885_01094 [SMQ98346.1]
  PD885_03652 [SMR00873.1]
  PD885_03096 (Wbbl_1) [SMR00318.1]
  PD885_03809 [SMR01029.1]
  PD885_03474 (OpgH) [SMR00695.1]
  PD885_00487 [SMQ97756.1]
GT2+GT2
  PD885_02181 [SMQ99424.1]
GT2+GTnc
  PD885_03156 (Wbbl_2) [SMR00378.1]
GT4
  PD885_03330 (CotsA) [SMR00551.1]
  PD885_02740 (GumH) [SMQ99969.1]
  PD885_00469 (TuaH) [SMQ97738.1]
  PD885_00767 [SMQ98030.1]
  PD885_00841 (MgtA) (fragment) [SMQ98104.1]
  PD885_00771 (EpsD) [SMQ98034.1]
  PD885_00840 (PimA) (fragment) [SMQ98103.1]
GT5
  PD885_00376 (GlgA) [SMQ97645.1]
GT9
  PD885_01076 (RfaQ) [SMQ98329.1]
GT19
  PD885_02680 (LpxB) [SMQ99910.1]
GT20
  PD885_03185 (OtsA) [SMR00406.1]
GT26
  PD885_02735 (TagA) [SMQ99964.1]
GT28
  PD885_03229 (MurG) [SMR00450.1]
GT30
  PD885_03327 (WaaA) [SMR00548.1]
GT32
  PD885_01384 [SMQ98635.1]
GT41
  PD885_02970 [SMR00192.1]
GT51
  PD885_03255 (MrcA) [SMR00476.1]
  PD885_02799 (PbpF) [SMR00027.1]
  PD885_03155 (MrcB) [SMR00377.1]
GT70
  PD885_02737 (GumK) [SMQ99966.1]
GT83
  PD885_00903 (fragment) [SMQ98162.1]
  PD885_00901 (fragment) [SMQ98160.1]
  PD885_00902 (fragment) [SMQ98161.1]
GT94
  PD885_02739 (GumI) [SMQ99968.1]
GT119
  PD885_03230 (FtsW) [SMR00451.1]
  PD885_03438 (MrdB) [SMR00659.1]
GT121
  PD885_03808 [SMR01028.1]
  PD885_03329 [SMR00550.1]
GTnc
  PD885_03101 [SMR00323.1]
  PD885_03512 [SMR00733.1]
PL1
  PD885_02519 (PelA) [SMQ99751.1]
PL3
  PD885_01314 (PelC) [SMQ98565.1]
PL9
  PD885_03753 (Pell_3) [SMR00973.1]
  PD885_03599 [SMR00820.1]
  PD885_02326 (Pell_1) [SMQ99564.1]
CE8
  PD885_02517 (fragment) [SMQ99749.1]
CE9
  PD885_03394 (NagA) [SMR00615.1]
CE11
  PD885_03223 (LpxC) [SMR00444.1]
CE20
  PD885_02288 [SMQ99529.1]
CBM32
  PD885_01878 [SMQ99122.1]
CBM48+GH13
  PD885_00378 (TreZ) [SMQ97647.1]
  PD885_00131 (Glgb_1) [SMQ97403.1]
  PD885_03529 (Glgx_2) [SMR00750.1]
  PD885_00382 (Glgx_1) [SMQ97651.1]
  PD885_00377 (Glgb_2) [SMQ97646.1]
CBM50
  PD885_03803 [SMR01023.1]
  PD885_00057 [SMQ97329.1]
  PD885_01842 (NlpD) [SMQ99086.1]